# O-Antigen nucleotide sugar biosynthesis - Solea solea (common sole)
KEGG pathway ssoe00541
Organism: Solea solea (common sole) (Eukaryotes > Animals > Fishes > other Teleostei)
Genes are placed on KEGG's reference pathway by orthology. The organism may not use every step.
Class: Metabolism > Glycan biosynthesis and metabolism

CMP-Neu5Ac/Neu5Gc biosynthesis, animals, UDP-GlcNAc => CMP-Neu5Ac => CMP-Neu5Gc (module M00955, complete in this genome):
(1) UDP-N-acetyl-alpha-D-glucosamine => N-Acetyl-D-mannosamine. UDP-N-acetyl-alpha-D-glucosamine + H2O <=> N-Acetyl-D-mannosamine + UDP (R00414, EC 3.2.1.183). Catalysed by bifunctional UDP-N-acetylglucosamine 2-epimerase / N-acetylmannosamine kinase: gne (131466874).
(2) N-Acetyl-D-mannosamine => N-Acetyl-D-mannosamine 6-phosphate. ATP + N-Acetyl-D-mannosamine <=> ADP + N-Acetyl-D-mannosamine 6-phosphate (R02705, EC 2.7.1.60). Catalysed by bifunctional UDP-N-acetylglucosamine 2-epimerase / N-acetylmannosamine kinase: gne.
(3) N-Acetyl-D-mannosamine 6-phosphate <=> N-Acetylneuraminate 9-phosphate. N-Acetylneuraminate 9-phosphate + Orthophosphate <=> N-Acetyl-D-mannosamine 6-phosphate + Phosphoenolpyruvate + H2O (R04435, EC 2.5.1.56, 2.5.1.57). Catalysed by sialic acid synthase: 131466991, 131466992.
(4) N-Acetylneuraminate 9-phosphate => N-Acetylneuraminate. N-Acetylneuraminate 9-phosphate + H2O <=> N-Acetylneuraminate + Orthophosphate (R01805, EC 3.1.3.29). Catalysed by N-acylneuraminate-9-phosphatase: nanp (131473784).
(5) N-Acetylneuraminate <=> CMP-N-acetylneuraminate. CTP + N-Acetylneuraminate <=> Diphosphate + CMP-N-acetylneuraminate (R01117, EC 2.7.7.43). Catalysed by N-acylneuraminate/3-deoxy-D-glycero-D-galacto-nononate cytidylyltransferase: cmasa (131456820).
(6) CMP-N-acetylneuraminate => CMP-N-glycoloylneuraminate. Reaction R01115. No gene is listed for this step.

GDP-L-Fuc biosynthesis, GDP-Man => GDP-L-Fuc (module M01016, complete in this genome):
(1) GDP-mannose => GDP-4-dehydro-6-deoxy-D-mannose. GDP-mannose <=> GDP-4-dehydro-6-deoxy-D-mannose + H2O (R00888, EC 4.2.1.47). Catalysed by GDPmannose 4,6-dehydratase: gmds (131465651).
(2) GDP-4-dehydro-6-deoxy-D-mannose => GDP-L-fucose. GDP-L-fucose + NADP+ <=> GDP-4-dehydro-6-deoxy-D-mannose + NADPH + H+ (R05692, EC 1.1.1.271). Catalysed by GDP-L-fucose synthase: 131465592, 131475079, 131475498, 131476153.

Further reactions:
  UDP-glucose => UDP-glucuronate. UDP-glucose + H2O + 2 NAD+ <=> UDP-glucuronate + 2 NADH + 2 H+ (R00286, EC 1.1.1.22). Catalysed by UDPglucose 6-dehydrogenase: ugdh (131466667).
  dTDP-glucose => dTDP-4-oxo-6-deoxy-D-glucose. dTDP-glucose <=> dTDP-4-oxo-6-deoxy-D-glucose + H2O (R06513, EC 4.2.1.46). Catalysed by dTDP-glucose 4,6-dehydratase: 131445652.
  D-Mannose 6-phosphate => 3-Deoxy-D-glycero-D-galacto-non-2-ulopyranosonate 9-phosphate. Phosphoenolpyruvate + D-Mannose 6-phosphate + H2O <=> 3-Deoxy-D-glycero-D-galacto-non-2-ulopyranosonate 9-phosphate + Orthophosphate (R11439, EC 2.5.1.132). Catalysed by sialic acid synthase: 131466991, 131466992.
  3-Deoxy-D-glycero-D-galacto-non-2-ulopyranosonate => CMP-3-deoxy-D-glycero-D-galacto-non-2-ulopyranosonate. CTP + 3-Deoxy-D-glycero-D-galacto-non-2-ulopyranosonate <=> Diphosphate + CMP-3-deoxy-D-glycero-D-galacto-non-2-ulopyranosonate (R11441, EC 2.7.7.92). Catalysed by N-acylneuraminate/3-deoxy-D-glycero-D-galacto-nononate cytidylyltransferase: cmasa.
  D-Mannose 1-phosphate <=> GDP-mannose. GTP + D-Mannose 1-phosphate <=> Diphosphate + GDP-mannose (R00885, EC 2.7.7.13). Catalysed by mannose-1-phosphate guanylyltransferase: gmppaa (131451109), gmppb (131460671).
  N-Glycoloyl-neuraminate <=> CMP-N-glycoloylneuraminate. CTP + N-Glycoloyl-neuraminate <=> Diphosphate + CMP-N-glycoloylneuraminate (R04215, EC 2.7.7.43). Catalysed by N-acylneuraminate/3-deoxy-D-glycero-D-galacto-nononate cytidylyltransferase: cmasa.
  Ferricytochrome b5 => Ferrocytochrome b5. NADH + 2 Ferricytochrome b5 <=> NAD+ + 2 Ferrocytochrome b5 + H+ (R00100, EC 1.6.2.2). Catalysed by cytochrome-b5 reductase: 131456662, 131469528, 131470772.
  N-Acetylneuraminate => N-Acetyl-D-mannosamine. N-Acetylneuraminate <=> N-Acetyl-D-mannosamine + Pyruvate (R01811, EC 4.1.3.3). Catalysed by N-acetylneuraminate lyase: npl (131465839).
  D-Glucose 1-phosphate <=> UDP-glucose. UTP + D-Glucose 1-phosphate <=> Diphosphate + UDP-glucose (R00289, EC 2.7.7.9). Catalysed by UTP--glucose-1-phosphate uridylyltransferase: 131467639, ugp2b (131474054).
  N-Acetyl-alpha-D-glucosamine 1-phosphate => UDP-N-acetyl-alpha-D-glucosamine. UTP + N-Acetyl-alpha-D-glucosamine 1-phosphate <=> Diphosphate + UDP-N-acetyl-alpha-D-glucosamine (R00416, EC 2.7.7.23). Catalysed by UDP-N-acetylglucosamine/UDP-N-acetylgalactosamine diphosphorylase: uap1l1 (131445936), uap1 (131466078).

Modules complete in this genome:
  CMP-Neu5Ac/Neu5Gc biosynthesis, animals, UDP-GlcNAc => CMP-Neu5Ac => CMP-Neu5Gc (M00955)
  GDP-L-Fuc biosynthesis, GDP-Man => GDP-L-Fuc (M01016)
